# Valine, leucine and isoleucine biosynthesis - Mycobacterium novum
KEGG pathway mnm00290
Organism: Mycobacterium novum (Prokaryotes > Bacteria > Actinomycetota > Mycobacterium)
The steps and any description are KEGG's general ones. This genome's genes are matched to them by orthology.
Only part of this genome's gene assignments is listed here.
Class: Metabolism > Amino acid metabolism

[Valine/isoleucine biosynthesis, pyruvate => valine / 2-oxobutanoate => isoleucine (module M00019, complete in this genome)]
Step 1: Pyruvate => (S)-2-Acetolactate. (S)-2-Acetolactate + CO2 <=> 2 Pyruvate (R00226, EC 2.2.1.6). Catalysed by acetolactate synthase I/II/III large subunit: ilvB_1 (MNVM_02590), MNVM_10820, ilvB_2 (MNVM_33270); acetolactate synthase I/III small subunit: ilvH (MNVM_33280).
Step 2: (S)-2-Acetolactate <=> 3-Hydroxy-3-methyl-2-oxobutanoic acid (R05071, EC 1.1.1.86). Catalysed by ketol-acid reductoisomerase: ilvC (MNVM_33290).
Step 3: 3-Hydroxy-3-methyl-2-oxobutanoic acid <=> (R)-2,3-Dihydroxy-3-methylbutanoate. (R)-2,3-Dihydroxy-3-methylbutanoate + NADP+ <=> 3-Hydroxy-3-methyl-2-oxobutanoic acid + NADPH + H+ (R04440, EC 1.1.1.86). Catalysed by ketol-acid reductoisomerase: ilvC.
- Alternative to steps 2-3: (S)-2-Acetolactate => (R)-2,3-Dihydroxy-3-methylbutanoate. (R)-2,3-Dihydroxy-3-methylbutanoate + NADP+ <=> (S)-2-Acetolactate + NADPH + H+ (R04439, EC 1.1.1.86). Catalysed by ketol-acid reductoisomerase: ilvC.
Step 4: (R)-2,3-Dihydroxy-3-methylbutanoate => 3-Methyl-2-oxobutanoic acid. (R)-2,3-Dihydroxy-3-methylbutanoate <=> 3-Methyl-2-oxobutanoic acid + H2O (R04441, EC 4.2.1.9). Catalysed by dihydroxy-acid dehydratase: ilvD (MNVM_16650).
Step 5: 3-Methyl-2-oxobutanoic acid => L-Valine. L-Valine + 2-Oxoglutarate <=> 3-Methyl-2-oxobutanoic acid + L-Glutamate (R01214, EC 2.6.1.42). Catalysed by branched-chain amino acid aminotransferase: ilvE (MNVM_01790).
Step 6: New starting compound: 2-Oxobutanoate => (S)-2-Aceto-2-hydroxybutanoate. Pyruvate + 2-Oxobutanoate <=> (S)-2-Aceto-2-hydroxybutanoate + CO2 (R08648, EC 2.2.1.6). Catalysed by acetolactate synthase I/II/III large subunit: ilvB_1, MNVM_10820, ilvB_2; acetolactate synthase I/III small subunit: ilvH.
Step 7: (S)-2-Aceto-2-hydroxybutanoate <=> (R)-3-Hydroxy-3-methyl-2-oxopentanoate (R05069, EC 1.1.1.86). Catalysed by ketol-acid reductoisomerase: ilvC.
Step 8: (R)-3-Hydroxy-3-methyl-2-oxopentanoate <=> (R)-2,3-Dihydroxy-3-methylpentanoate. (R)-2,3-Dihydroxy-3-methylpentanoate + NADP+ <=> (R)-3-Hydroxy-3-methyl-2-oxopentanoate + NADPH + H+ (R05068, EC 1.1.1.86). Catalysed by ketol-acid reductoisomerase: ilvC.
Step 9: (R)-2,3-Dihydroxy-3-methylpentanoate => (S)-3-Methyl-2-oxopentanoic acid. (R)-2,3-Dihydroxy-3-methylpentanoate <=> (S)-3-Methyl-2-oxopentanoic acid + H2O (R05070, EC 4.2.1.9). Catalysed by dihydroxy-acid dehydratase: ilvD.
Step 10: (S)-3-Methyl-2-oxopentanoic acid => L-Isoleucine. L-Isoleucine + 2-Oxoglutarate <=> (S)-3-Methyl-2-oxopentanoic acid + L-Glutamate (R02199, EC 2.6.1.42). Catalysed by branched-chain amino acid aminotransferase: ilvE.

[Leucine biosynthesis, 2-oxoisovalerate => 2-oxoisocaproate (module M00432, complete in this genome)]
Step 1: 3-Methyl-2-oxobutanoic acid + Acetyl-CoA => alpha-Isopropylmalate. alpha-Isopropylmalate + CoA <=> Acetyl-CoA + 3-Methyl-2-oxobutanoic acid + H2O (R01213, EC 2.3.3.13). Catalysed by 2-isopropylmalate synthase: leuA (MNVM_22070).
Step 2: alpha-Isopropylmalate <=> (2R,3S)-3-Isopropylmalate. alpha-Isopropylmalate <=> 2-Isopropylmaleate + H2O (R03968, EC 4.2.1.33). Catalysed by 3-isopropylmalate/(R)-2-methylmalate dehydratase large subunit: leuC (MNVM_33590); 3-isopropylmalate/(R)-2-methylmalate dehydratase small subunit: leuD (MNVM_33600). Then: (2R,3S)-3-Isopropylmalate <=> 2-Isopropylmaleate + H2O (R04001, EC 4.2.1.33). Catalysed by 3-isopropylmalate/(R)-2-methylmalate dehydratase large subunit: leuC; 3-isopropylmalate/(R)-2-methylmalate dehydratase small subunit: leuD.
Step 3: (2R,3S)-3-Isopropylmalate => 4-Methyl-2-oxopentanoate. (2R,3S)-3-Isopropylmalate + NAD+ <=> (2S)-2-Isopropyl-3-oxosuccinate + NADH + H+ (R04426, EC 1.1.1.85). Catalysed by 3-isopropylmalate dehydrogenase: leuB (MNVM_33320). Then: 4-Methyl-2-oxopentanoate + CO2 <=> (2S)-2-Isopropyl-3-oxosuccinate (R01652). Non-enzymatic.

[Isoleucine biosynthesis, pyruvate => 2-oxobutanoate (module M00535, partly present)]
Step 1: Pyruvate => (R)-2-Methylmalate. Reaction R07399.
Step 2: (R)-2-Methylmalate => 2-Methylmaleate. (R)-2-Methylmalate <=> 2-Methylmaleate + H2O (R03896, EC 4.2.1.35). Catalysed by 3-isopropylmalate/(R)-2-methylmalate dehydratase large subunit: leuC; 3-isopropylmalate/(R)-2-methylmalate dehydratase small subunit: leuD.
Step 3: 2-Methylmaleate => D-erythro-3-Methylmalate. 2-Methylmaleate + H2O <=> D-erythro-3-Methylmalate (R03898, EC 4.2.1.35). Catalysed by 3-isopropylmalate/(R)-2-methylmalate dehydratase large subunit: leuC; 3-isopropylmalate/(R)-2-methylmalate dehydratase small subunit: leuD.
Step 4: D-erythro-3-Methylmalate => 2-Oxobutanoate. 2-Oxobutanoate + CO2 + NADH + H+ <=> D-erythro-3-Methylmalate + NAD+ (R00994, EC 1.1.1.85). Catalysed by 3-isopropylmalate dehydrogenase: leuB.

[Further reactions]
- L-Threonine => 2-Oxobutanoate. L-Threonine <=> 2-Oxobutanoate + Ammonia (R00996, EC 4.3.1.19). Catalysed by threonine dehydratase: ilvA (MNVM_38830).
- 3-Methyl-2-oxobutanoic acid <=> L-Valine. L-Valine + Pyruvate <=> 3-Methyl-2-oxobutanoic acid + L-Alanine (R01215, EC 2.6.1.66). Catalysed by alanine-synthesizing transaminase: aspC (MNVM_14920).
- L-Leucine <=> 4-Methyl-2-oxopentanoate. L-Leucine + 2-Oxoglutarate <=> 4-Methyl-2-oxopentanoate + L-Glutamate (R01090, EC 2.6.1.42). Catalysed by branched-chain amino acid aminotransferase: ilvE.

[Modules complete in this genome]
- Valine/isoleucine biosynthesis, pyruvate => valine / 2-oxobutanoate => isoleucine (M00019)
- Isoleucine biosynthesis, threonine => 2-oxobutanoate => isoleucine (M00570)
- Leucine biosynthesis, 2-oxoisovalerate => 2-oxoisocaproate (M00432)
